AGORA2 Providencia rettgeri Dmel1: Glyoxylate and dicarboxylate metabolism
Organism: Providencia rettgeri Dmel1
16 reactions and 35 genes.
Reactions are grouped by the subsystem they have in other AGORA2 strains.

reaction | equation | compartment | EC | gene rule | PMID
DMFAH: N,N-Dimethylformamide amidohydrolase | DMF|N,N-Dimethylmethanamide|N,N-Dimethylformamide + Water <-> Dimethylamine + Formate | cytoplasm | - | OOC_RS11125 | -
FDH: Formate Dehydrogenase | Formate + Nicotinamide adenine dinucleotide -> Carbon dioxide + Nicotinamide adenine dinucleotide - reduced | cytoplasm | 1.2.1.2 | OOC_RS08285 or OOC_RS08270 or OOC_RS08275 or OOC_RS11760 or OOC_RS01850 or OOC_RS01845 or OOC_RS01860 or OOC_RS08280 or OOC_RS01855 or OOC_RS01840 | -
FORAHL: Formamide hydro-lyase | Formamide <-> hydrogen cyanide + Water | cytoplasm | - | OOC_RS07875 or WP_004909510.1 or OOC_RS04480 | -
GLXS: Glyoxylate synthase, reversible | Coenzyme A + proton + L-malate <-> Acetyl-CoA + glyoxylate + Water | cytoplasm | 2.3.3.9 | 1141663.3.4074_44.peg | -
GLXO1: Glyoxylate Oxidase | glyoxylate + Water + Nicotinamide adenine dinucleotide -> 2 proton + Nicotinamide adenine dinucleotide - reduced + oxalate(2-) | cytoplasm | - | WP_004910643.1 or OOC_RS05760 or WP_004908408.1 or OOC_RS10330 or gapA | -
FORMCOAT: Formyl-CoA transferase | formyl-CoA(4-) + proton + oxalate(2-) -> Formate + oxalyl-CoA | cytoplasm | 2.8.3.16 | WP_004906834.1 or frc | -
GLYCLTDx: Glycolate dehydrogenase (NAD) | glyoxylate + proton + Nicotinamide adenine dinucleotide - reduced -> glycolate + Nicotinamide adenine dinucleotide | cytoplasm | 1.1.1.26 | (OOC_RS10340 and (OOC_RS10340 or OOC_RS04205)) or OOC_RS10340 or WP_004907808.1 | -
GLYCLTDy: Glycolate Dehydrogenase (NADP) | glyoxylate + proton + Nicotinamide adenine dinucleotide phosphate - reduced -> glycolate + Nicotinamide adenine dinucleotide phosphate | cytoplasm | 1.1.1.79 | OOC_RS10340 and (OOC_RS04205 or OOC_RS10340) | -
HPYRI: hydroxypyruvate isomerase | 3-hydroxypyruvate <-> 2-Hydroxy-3-oxopropanoate | cytoplasm | 5.3.1.22 | OOC_RS18750 | -
TRSAR: tartronate semialdehyde reductase irreversible | 2-Hydroxy-3-oxopropanoate + proton + Nicotinamide adenine dinucleotide - reduced -> D-glycerate + Nicotinamide adenine dinucleotide | cytoplasm | - | OOC_RS18765 or OOC_RS18765 | -
GLYCK2: Glycerate Kinase | ATP + D-glycerate -> D-Glycerate 2-phosphate + ADP + proton | cytoplasm | 2.7.1.165, 2.7.1.31 | OOC_RS09800 or WP_004910455.1 or OOC_RS10535 or WP_004910707.1 | -
TARCGLYL: (R,R)-tartrate carboxy-lyase (D-glycerate-forming) | proton + L-tartrate <-> Carbon dioxide + D-glycerate | cytoplasm | 4.1.1.73 | OOC_RS18485 and OOC_RS18485 | -
TRSARry: tartronate semialdehyde reductase, NADP | 2-Hydroxy-3-oxopropanoate + proton + Nicotinamide adenine dinucleotide phosphate - reduced <-> D-glycerate + Nicotinamide adenine dinucleotide phosphate | cytoplasm | 1.1.1.60 | OOC_RS18765 or OOC_RS18765 | -
LCARS: lacaldehyde reductase (S-propane-1,2-diol forming) | proton + (S)-lactaldehyde + Nicotinamide adenine dinucleotide - reduced <-> (S)-propane-1,2-diol + Nicotinamide adenine dinucleotide | cytoplasm | 1.1.1.77 | OOC_RS16050 or fucO or fucO or OOC_RS16050 | -
TARTRDH: tartrate dehydrogenase | Nicotinamide adenine dinucleotide + L-tartrate <-> proton + Nicotinamide adenine dinucleotide - reduced + Oxaloglycolate | cytoplasm | 1.1.1.93 | (OOC_RS18485 and OOC_RS18485) or OOC_RS18485 or I6L80_RS05285 | -
TARTRDH2: meso-Tartaric acid:NAD+ oxidoreductase | Nicotinamide adenine dinucleotide + meso-Tartrate <-> proton + Nicotinamide adenine dinucleotide - reduced + Oxaloglycolate | cytoplasm | 1.1.1.93 | (OOC_RS18485 and OOC_RS18485) or OOC_RS18485 or I6L80_RS05285 | -